A KEGG organism pathway
Organism: Pleurodeles waltl (Iberian ribbed newt) (Eukaryotes > Animals > Amphibians > Caudata)
Genes are placed on KEGG's reference pathway by orthology. The organism may not use every step.

[Reactions]
  Phenylpyruvate <=> L-Phenylalanine. L-Phenylalanine + 2-Oxoglutarate <=> Phenylpyruvate + L-Glutamate (R00694, EC 2.6.1.1, 2.6.1.5). Catalysed by tyrosine aminotransferase: TAT (138268062); aspartate aminotransferase, cytoplasmic: GOT1L1 (138265593), GOT1 (138300371); aspartate aminotransferase, mitochondrial: GOT2 (138268091).
  Phenylpyruvate <=> 2-Hydroxy-3-phenylpropenoate (R01378, EC 5.3.2.1). Catalysed by phenylpyruvate tautomerase: MIF (138266399).
  L-Phenylalanine => Phenethylamine. L-Phenylalanine <=> Phenethylamine + CO2 (R00699, EC 4.1.1.28). Catalysed by aromatic-L-amino-acid/L-tryptophan decarboxylase: DDC (138267703).
  Phenethylamine <=> Phenylacetaldehyde. Phenethylamine + Oxygen + H2O <=> Phenylacetaldehyde + Ammonia + Hydrogen peroxide (R02613, EC 1.4.3.4). Catalysed by monoamine oxidase: 138249943.
  L-Phenylalanine => L-Tyrosine. Tetrahydrobiopterin + L-Phenylalanine + Oxygen <=> Dihydrobiopterin + L-Tyrosine + H2O (R01795, EC 1.14.16.1). Catalysed by phenylalanine-4-hydroxylase: PAH (138287947).

Name of this pathway: Phenylalanine metabolism - Pleurodeles waltl (Iberian ribbed newt)
KEGG pathway pwl00360
Class: Metabolism > Amino acid metabolism
